Aflatoxin biosynthesis - Aspergillus puulaauensis
KEGG pathway apuu00254
Organism: Aspergillus puulaauensis (Eukaryotes > Fungi > Ascomycetes > Eurotiomycetes)
Genes are placed on KEGG's reference pathway by orthology. The organism may not use every step.
Class: Metabolism > Biosynthesis of other secondary metabolites

## Aflatoxin biosynthesis, malonyl-CoA => aflatoxin B1 (module M00937, partly present)
1. Malonyl-CoA => Norsolorinic acid anthrone. 7 Malonyl-CoA + Hexanoyl-[acp] <=> 7 CoA + Norsolorinic acid anthrone + Acyl-carrier protein + 7 CO2 + 2 H2O (R10239, EC 2.3.1.221). Catalysed by noranthrone synthase: APUU_20037A.
2. Norsolorinic acid anthrone => Norsolorinic acid. Norsolorinic acid anthrone + Oxygen <=> Norsolorinic acid + H2O (R10224, EC 1.13.12.20). Catalysed by noranthrone monooxygenase: APUU_20051A.
3. Norsolorinic acid => (1'S)-Averantin. (1'S)-Averantin + NADP+ <=> Norsolorinic acid + NADPH + H+ (R10309, EC 1.1.1.349). Catalysed by norsolorinic acid ketoreductase: APUU_12296S, APUU_20041S, APUU_61047A.
4. (1'S)-Averantin => (1'S,5'S)-5'-Hydroxyaverantin. (1'S)-Averantin + [Reduced NADPH---hemoprotein reductase] + Oxygen <=> (1'S,5'S)-5'-Hydroxyaverantin + [Oxidized NADPH---hemoprotein reductase] + H2O (R10317, EC 1.14.14.116). Catalysed by averantin hydroxylase: APUU_20044A.
5. (1'S,5'S)-5'-Hydroxyaverantin => 5'-Oxoaverantin. (1'S,5'S)-5'-Hydroxyaverantin + NAD+ <=> 5'-Oxoaverantin + NADH + H+ (R10310, EC 1.1.1.352). Catalysed by 5'-hydroxyaverantin dehydrogenase: APUU_20045S.
6. From the product of step 3: (1'S)-Averantin => (1'S,5'R)-5'-Hydroxyaverantin. (1'S)-Averantin + [Reduced NADPH---hemoprotein reductase] + Oxygen <=> (1'S,5'R)-5'-Hydroxyaverantin + [Oxidized NADPH---hemoprotein reductase] + H2O (R10318, EC 1.14.14.116). Catalysed by averantin hydroxylase: APUU_20044A.
7. (1'S,5'R)-5'-Hydroxyaverantin => 5'-Oxoaverantin. (1'S,5'R)-5'-Hydroxyaverantin + NAD+ <=> 5'-Oxoaverantin + NADH + H+ (R10311, EC 1.1.1.352). Catalysed by 5'-hydroxyaverantin dehydrogenase: APUU_20045S.
8. 5'-Oxoaverantin => (1'S,5'S)-Averufin. 5'-Oxoaverantin <=> (1'S,5'S)-Averufin + H2O (R10475, EC 4.2.1.142). Catalysed by 5'-oxoaverantin cyclase / versicolorin B synthase: APUU_20052S.
9. (1'S,5'S)-Averufin => 1'-Hydroxyversicolorone. (1'S,5'S)-Averufin + NADPH + H+ + Oxygen <=> 1'-Hydroxyversicolorone + NADP+ + H2O (R10476). Catalysed by averufin monooxygenase: APUU_20038S.
10. 1'-Hydroxyversicolorone => Versiconal hemiacetal acetate. Reaction R10477. No gene is listed for this step.
11. Versiconal hemiacetal acetate => Versiconal. Versiconal hemiacetal acetate + H2O <=> Versiconal + Acetate (R10401, EC 3.1.1.94). Catalysed by versiconal hemiacetal acetate esterase: APUU_10059S, APUU_20047S.
12. Versiconal => Versicolorin B. Versiconal <=> Versicolorin B + H2O (R10402, EC 4.2.1.143). Catalysed by 5'-oxoaverantin cyclase / versicolorin B synthase: APUU_20052S.
13. Versicolorin B => Versicolorin A. Versicolorin B + Oxygen + NADPH + H+ <=> Versicolorin A + NADP+ + 2 H2O (R10479). Catalysed by versicolorin B desaturase: APUU_20050A.
14. Versicolorin A <=> 6-Demethylsterigmatocystin (R10481). Catalysed by NADPH-dependent reductase: APUU_20033S; oxidoreductase AflX: APUU_20055A; oxidoreductase AflY: APUU_20056S.
15. 6-Demethylsterigmatocystin => Sterigmatocystin. S-Adenosyl-L-methionine + 6-Demethylsterigmatocystin <=> S-Adenosyl-L-homocysteine + Sterigmatocystin (R03112, EC 2.1.1.109). Catalysed by demethylsterigmatocystin 6-O-methyltransferase: APUU_20054A, APUU_50253S, APUU_50657S.
16. Sterigmatocystin => O-Methylsterigmatocystin. Reaction R03111. No gene is listed for this step.
17. O-Methylsterigmatocystin => Aflatoxin B1. O-Methylsterigmatocystin + 2 [Reduced NADPH---hemoprotein reductase] + 2 Oxygen <=> Aflatoxin B1 + 2 [Oxidized NADPH---hemoprotein reductase] + H2O + Methanol + CO2 (R10319, EC 1.14.14.117). Catalysed by aflatoxin B synthase: APUU_50251A.

## Further reactions
- Versicolorin B <=> Dihydrodemethylsterigmatocystin (R10480). Catalysed by NADPH-dependent reductase: APUU_20033S; oxidoreductase AflX: APUU_20055A; oxidoreductase AflY: APUU_20056S.
- Dihydrodemethylsterigmatocystin => Dihydrosterigmatocystin. S-Adenosyl-L-methionine + Dihydrodemethylsterigmatocystin <=> S-Adenosyl-L-homocysteine + Dihydrosterigmatocystin (R10403, EC 2.1.1.109). Catalysed by demethylsterigmatocystin 6-O-methyltransferase: APUU_20054A, APUU_50253S, APUU_50657S.
- Dihydro-O-methylsterigmatocystin => Aflatoxin B2. Dihydro-O-methylsterigmatocystin + 2 [Reduced NADPH---hemoprotein reductase] + 2 Oxygen <=> Aflatoxin B2 + 2 [Oxidized NADPH---hemoprotein reductase] + H2O + Methanol + CO2 (R10320, EC 1.14.14.117). Catalysed by aflatoxin B synthase: APUU_50251A.
- Acetyl-CoA => Malonyl-CoA. ATP + Acetyl-CoA + HCO3- <=> ADP + Orthophosphate + Malonyl-CoA (R00742, EC 6.4.1.2). Catalysed by acetyl-CoA carboxylase / biotin carboxylase 1: ACC1 (APUU_51057S).
- Versiconol acetate => Versiconol. Versiconol acetate + H2O <=> Versiconol + Acetate (R10398, EC 3.1.1.94). Catalysed by versiconal hemiacetal acetate esterase: APUU_10059S, APUU_20047S.
